Cyanoamino acid metabolism in unclassified Clostridium (metagenomic species pangenome msp_0454)
Subsystem of Gut microbiome atlas model msp_0454, a genome-scale metabolic model of unclassified Clostridium (metagenomic species pangenome msp_0454). It holds 5 reactions.
The model file names no subsystems; reactions are grouped by the subsystem or pathway that their identifiers have in BiGG, VMH, KEGG or MetaCyc, so a group may be only a fragment of its pathway.

- NH3 + L-Glutamate => 2 H2O + H+ + 4-Amino-4-cyanobutanoic acid in the cytosol. gamma-Amino-gamma-cyanobutanoate aminohydrolase (EC 3.5.5.1), no gene assigned.
- H2O + (R)-Amygdalin => D-Glucose + (R)-Prunasin in the cytosol. amygdalin beta-glucosidase (EC 3.2.1.117), no gene assigned.
- H2O + (R)-Prunasin => D-Glucose + Mandelonitrile in the cytosol. (R)-Prunasin beta-D-glucohydrolase (EC 3.2.1.118), no gene assigned.
- NH3 + Alanine => 2 H2O + H+ + alpha-Aminopropiononitrile in the cytosol. alpha-Aminopropiononitrile aminohydrolase (EC 3.5.5.1), no gene assigned.
- NH3 + L-Alanine => 2 H2O + H+ + alpha-Aminopropiononitrile in the cytosol. nitrilase (EC 3.5.5.1), no gene assigned.